Peptidyl-diphthamide biosynthesis in Phtheirospermum japonicum

Class: Protein modification. Proteins placed by automatic annotation (unreviewed entries).

Member: 2-(3-amino-3-carboxypropyl)histidine synthase (EC 2.5.1.108). Genes: PHJA_001952100 (A0A830CEP5)
  L-histidyl-[translation elongation factor 2] + S-adenosyl-L-methionine = 2-[(3S)-amino-3-carboxypropyl]-L-histidyl-[translation elongation factor 2] + S-methyl-5'-thioadenosine + H(+) [RHEA:36783]
Member: diphthine methyl ester synthase (EC 2.1.1.314). Genes: PHJA_000729500 (A0A830BFA2)
  2-[(3S)-amino-3-carboxypropyl]-L-histidyl-[translation elongation factor 2] + 4 S-adenosyl-L-methionine = diphthine methyl ester-[translation elongation factor 2] + 4 S-adenosyl-L-homocysteine + 3 H(+) [RHEA:42652]
Other members. Genes: PHJA_000058000 (A0A830B4L9)
